Type IV secretion system in Halobacterium salinarum NRC-1 ATCC 700922

Genome GCF_000006805.1 (Euryarchaeota); 2 of 18 orthologous groups present.

- VirB4, Type IV secretion system ATPase VirB4 (COG3451): VNG_RS11055 (WP_010904033.1, 744 aa)
- VirB11, Type IV secretion system ATPase VirB11/Archaellum biosynthesis ATPase ArlI/FlaI (COG0630): VNG_RS00890 (WP_010902118.1, 548 aa), VNG_RS03225 (WP_012289232.1, 550 aa), VNG_RS03695 (WP_010902672.1, 629 aa)
Not found in this genome: VirB1 (COG6031), VirB2 (COG3838), VirB3 (COG3702), VirB5 (COG6032), VirB6 (COG3704), VirB7 (COG6033), VirB8 (COG3736), VirB9 (COG3504), VirB10 (COG2948), VirD2 (COG3843), VirD4 (COG3505), VirJ (COG3946), TraF (COG4959), TrbD (COG5268), TrbF (COG3701), TrbL (COG3846)
